Methionine Metabolism in Actinomyces slackii ATCC 49928
Subsystem of EMBL GEMs Actinomyces slackii ATCC 49928, a genome-scale metabolic model of Actinomyces slackii ATCC 49928. It holds 19 reactions and 13 genes.
The model file names no subsystems; reactions are grouped by the subsystem or pathway that their identifiers have in BiGG, VMH, KEGG or MetaCyc, so a group may be only a fragment of its pathway.

reaction | equation | compartment | EC | gene rule | PMID
HSERTA: Homoserine O trans acetylase | Acetyl-CoA + L-Homoserine ⇌ CoA + O Acetyl L homoserine | cytosol | 2.3.1.31 | WP_034515122.1 | -
METB1: Metb1 | L-Cysteine + O Acetyl L homoserine → Acetate + L-Cystathionine + H+ | cytosol | 2.5.1.48 | - | -
CYSTL: Cystathionine b-lyase | L-Cystathionine + H2O → L-Homocysteine + Ammonium + Pyruvate | cytosol | 4.4.1.8 | WP_026427173.1 or WP_026427364.1 or WP_051281491.1 | -
HCYSMT: Homocysteine S-methyltransferase | S-Adenosyl-L-methionine + L-Homocysteine → S-Adenosyl-L-homocysteine + H+ + L-Methionine | cytosol | 2.1.1.10 | WP_051281075.1 or WP_084500886.1 | -
AHCYSNS: S-adenosylhomocysteine nucleosidase | S-Adenosyl-L-homocysteine + H2O → Adenine + S-Ribosyl-L-homocysteine | cytosol | 3.2.2.9 | WP_026426289.1 | -
RHCCE: S-ribosylhomocysteine cleavage enzyme | S-Ribosyl-L-homocysteine → 4,5-dihydroxy-2,3-pentanedione + L-Homocysteine | cytosol | 4.4.1.21 | WP_026426292.1 | -
DHPTDCs: 4,5-dihydroxy-2,3-pentanedione cyclization (spontaneous) | 4,5-dihydroxy-2,3-pentanedione → H2O + 4-hydroxy-5-methyl-3(2H)-furanone | cytosol | - | none (spontaneous) | -
HCYSMT2: Homocysteine Methyltransferase | L-Homocysteine + S-Methyl-L-methionine → H+ + 2 L-Methionine | cytosol | 2.1.1.10 | WP_051281075.1 | -
METAT: Methionine adenosyltransferase | ATP + H2O + L-Methionine → S-Adenosyl-L-methionine + Phosphate + Diphosphate | cytosol | 2.5.1.6 | WP_026427458.1 | -
CYTOM: Cytosine 5 methyltransferase | S-Adenosyl-L-methionine + Cytosine ⇌ S-Adenosyl-L-homocysteine + H+ + 5-Methylcytosine | cytosol | 2.1.1.37 | - | -
METGL: Methionine g lyase | H2O + L-Methionine → 2-Oxobutanoate + Ammonium + Methanethiol | cytosol | 4.4.1.11 | - | -
METOX1s: Methionine oxidation (spontaneous) | Hydrogen peroxide + L-Methionine → H2O + L-Methionine Sulfoxide | cytosol | - | none (spontaneous) | -
METSOXR1: L-methionine-S-oxide reductase | L-Methionine Sulfoxide + Reduced thioredoxin → H2O + L-Methionine + Oxidized thioredoxin | cytosol | 1.8.4.14 | WP_026427130.1 and WP_026427909.1 | -
METOX2s: Methionine oxidation 2 (spontaneous) | Hydrogen peroxide + L-Methionine → H2O + L-methionine-R-sulfoxide | cytosol | - | none (spontaneous) | -
METSOXR2: L-methionine-R-sulfoxide reductase | L-methionine-R-sulfoxide + Reduced thioredoxin → H2O + L-Methionine + Oxidized thioredoxin | cytosol | 1.8.4.14 | WP_051281469.1 | -
METS: Methionine synthase | 5-Methyltetrahydrofolate + L-Homocysteine → H+ + L-Methionine + 5,6,7,8-Tetrahydrofolate | cytosol | 2.1.1.13 | - | -
HSST: Homoserine O-succinyltransferase | L-Homoserine + Succinyl-CoA → CoA + O-Succinyl-L-homoserine | cytosol | 2.3.1.46 | - | -
SHSL2: O succinylhomoserine lyase  H2S | Hydrogen sulfide + O-Succinyl-L-homoserine → L-Homocysteine + Succinate | cytosol | 2.5.1.-, 2.5.1.48 | WP_051281492.1 | -
SHSL4r: O succinylhomoserine lyase  elimination   reversible | H2O + O-Succinyl-L-homoserine → 2-Oxobutanoate + H+ + Ammonium + Succinate | cytosol | 4.2.99.9 | WP_051281492.1 | -